D-Amino acid metabolism - Clostridium isatidis
KEGG pathway cia00470
Organism: Clostridium isatidis (Prokaryotes > Bacteria > Clostridia > Clostridium)
Projected from a reference pathway through KEGG orthologs, so not all of it need apply to this organism.
Class: Metabolism > Metabolism of other amino acids

[Reactions]
- L-Alanine <=> D-Alanine (R00401, EC 5.1.1.1). Catalysed by alanine racemase: BEN51_09595.
- D-Alanine => D-Alanyl-D-alanine. ATP + 2 D-Alanine <=> ADP + Orthophosphate + D-Alanyl-D-alanine (R01150, EC 6.3.2.4). Catalysed by D-alanine-D-alanine ligase: BEN51_07940.
- D-Glutamate => UDP-N-acetylmuramoyl-L-alanyl-D-glutamate. ATP + UDP-N-acetylmuramoyl-L-alanine + D-Glutamate <=> ADP + Orthophosphate + UDP-N-acetylmuramoyl-L-alanyl-D-glutamate (R02783, EC 6.3.2.9). Catalysed by UDP-N-acetylmuramoylalanine--D-glutamate ligase: BEN51_00920.
- L-Glutamate <=> D-Glutamate (R00260, EC 5.1.1.3). Catalysed by glutamate racemase: BEN51_00305.
- LL-2,6-Diaminoheptanedioate <=> meso-2,6-Diaminoheptanedioate (R02735, EC 5.1.1.7). Catalysed by diaminopimelate epimerase: BEN51_05155.
- meso-2,6-Diaminoheptanedioate => L-Lysine. meso-2,6-Diaminoheptanedioate <=> L-Lysine + CO2 (R00451, EC 4.1.1.20). Catalysed by diaminopimelate decarboxylase: BEN51_11860.
